Cell cycle organisation > cell cycle control > cyclin-dependent regulation > cyclin activities > cyclin (CYCP)
Daucus carota, MapMan bin assignment (PLAZA 5.0)

Identifier: 13.1.1.1.7
Parent bin: Cell cycle organisation > cell cycle control > cyclin-dependent regulation > cyclin activities

Genes assigned to this bin (5):
DCAR_002732 DCAR_021188 DCAR_029417 DCAR_029872 DCAR_029491
